Organism: Sequoiadendron giganteum
Source: MapMan bin assignment (PLAZA 5.0)

Genes assigned to this bin (3):
- SEGI_02620
- SEGI_22813
- SEGI_25999

MapMan bin: Protein modification > phosphorylation > CAMK protein kinase superfamily > protein kinase (CRK)
Identifier: 18.4.5.5
Parent bin: Protein modification > phosphorylation > CAMK protein kinase superfamily
